Organism: Streptomyces marincola. Proteins placed by automatic annotation (unreviewed entries).

Sub-pathway: FAD from FMN
Step 1 of 1: FAD synthase (EC 2.7.7.2); riboflavin kinase (EC 2.7.1.26). Genes: CAG99_04405 (A0A1W7CTW1)
  FMN + ATP + H(+) = FAD + diphosphate [RHEA:17237]
  riboflavin + ATP = FMN + ADP + H(+) [RHEA:14357]

Pathway: FAD biosynthesis (cofactor biosynthesis) in Streptomyces marincola.
